superpathway phosphatidate biosynthesis (yeast)

Organism: Escherichia coli Nissle 1917
Source: ECOL316435-WGSCyc 22.0 (computationally predicted pathway/genome database)

Reactions in order:
1. dihydroxyacetone phosphate + oleoyl-CoA => 1-oleoyl-2-lyso-glycerone phosphate + coenzyme A (EC 2.3.1.42; RXN-15044)
   no enzyme is linked to this step in the database
2. 1-oleoyl-2-lyso-glycerone phosphate + NADPH + H+ => 1-oleyl-2-lyso-phosphatidate + NADP+ (EC 1.1.1.101; RXN-15046)
   no enzyme is linked to this step in the database
   follows step 4
3. 1-oleyl-2-lyso-phosphatidate + oleoyl-CoA => 1-18:1-2-18:1-phosphatidate + coenzyme A (EC 2.3.1.51; RXN-15043)
   no enzyme is linked to this step in the database
   follows step 4
4. sn-glycerol-3-phosphate + oleoyl-CoA => 1-oleyl-2-lyso-phosphatidate + coenzyme A (EC 2.3.1.15; RXN-15045)
   no enzyme is linked to this step in the database
   follows step 5
5. dihydroxyacetone phosphate + NADH + H+ => sn-glycerol-3-phosphate + NAD+ (EC 1.1.1.8; 1.1.1.8-RXN)
   no enzyme is linked to this step in the database

Genes (4): GNBM-3820, GNBM-4618, GNBM-1218, GNBM-2202

Identifier: PWY-7411
Pathway class: Phospholipid Biosynthesis
Evidence: computational
